EMBL GEMs Methylocapsa aurea KYG T: Galactose metabolism
Organism: Methylocapsa aurea KYG T
3 reactions.
The model file names no subsystems; reactions are grouped by the subsystem or pathway that their identifiers have in BiGG, VMH, KEGG or MetaCyc, so a group may be only a fragment of its pathway.

reaction | equation | compartment | EC | gene rule | PMID
Galactose 1 phosphate uridylyltransferase | Alpha-D-Galactose 1-phosphate + H+ + UTP <=> Diphosphate + UDPgalactose | cytosol | 2.7.7.64 | - | -
Beta-glucuronidase (tryptophanyl) | H2O + Tryptophanyl-beta-D-glucuronide => D-Glucuronate + H+ + L-Tryptophan | cytosol | - | - | -
Glucuronosyltransferase (tryptophanyl) | L-Tryptophan + UDP-D-glucuronate <=> UDP + Tryptophanyl-beta-D-glucuronide | cytosol | - | - | -